AGORA2 Proteus penneri ATCC 35198: Purine catabolism
Organism: Proteus penneri ATCC 35198
12 reactions and 18 genes.
Reactions are grouped by the subsystem they have in other AGORA2 strains.

- 5-amino-1-(5-phospho-D-ribosyl)imidazole-4-carboxylate + H+ => 5-amino-1-(5-phospho-D-ribosyl)imidazole + CO2 in the cytoplasm. 5aizc decarboxylase (EC 4.1.1.21), encoded by ((g.1703.peg.4625 or g.1703.peg.4396) and (g.1703.peg.4500 or g.1703.peg.4469)) or g.1703.peg.4469 or g.1703.peg.4500 or g.1703.peg.4396 or g.1703.peg.4625 or g.1703.peg.2208 or g.1703.peg.2107 or g.1703.peg.2283. MetaNetX MNXR81638.
- Adenosine + H2O + H+ => Inosine + Ammonium in the cytoplasm. Adenosine Deaminase (EC 3.5.4.4), encoded by g.1703.peg.3411. Rhea 24411; KEGG R01560; MetaNetX MNXR95432.
- Inosine + phosphate <=> Hypoxanthine + alpha-D-Ribose 1-phosphate in the cytoplasm. Purine-Nucleoside Phosphorylase (Inosine) (EC 2.4.2.1, 2.4.2.15), encoded by g.1703.peg.2519. Rhea 27649; KEGG R01863; MetaNetX MNXR103347.
- Deoxyinosine + phosphate <=> 2-Deoxy-D-ribose 1-phosphate + Hypoxanthine in the cytoplasm. Purine-Nucleoside Phosphorylase (Deoxyinosine) (EC 2.4.2.1, 2.4.2.4), encoded by g.1703.peg.2519. Rhea 27753; KEGG R02748; MetaNetX MNXR103348.
- 2-deoxyadenosine + phosphate <=> 2-Deoxy-D-ribose 1-phosphate + Adenine in the cytoplasm. Purine-Nucleoside Phosphorylase (Deoxyadenosine) (EC 2.4.2.1), encoded by g.1703.peg.2519. Rhea 27745; KEGG R02557; MetaNetX MNXR103344.
- Deoxyguanosine + phosphate <=> 2-Deoxy-D-ribose 1-phosphate + Guanine in the cytoplasm. Purine-Nucleoside Phosphorylase (Deoxyguanosine) (EC 2.4.2.1, 2.4.2.4), encoded by g.1703.peg.2519. Rhea 27741; KEGG R01969; MetaNetX MNXR103346.
- Guanine + H2O + H+ => Ammonium + Xanthine in the cytoplasm. Guanine Deaminase (EC 3.5.4.3), encoded by g.1703.peg.472 or g.1703.peg.32 or g.1703.peg.3411. Rhea 14668; KEGG R01676; MetaNetX MNXR100464.
- 5-Phospho-alpha-D-ribose 1-diphosphate + Xanthine => Diphosphate + Xanthosine 5-phosphate in the cytoplasm. xanthine phosphoribosyltransferase (EC 2.4.2.22, 2.4.2.8), encoded by g.1703.peg.1156 or g.1703.peg.1004 or g.1703.peg.508. KEGG R02142; MetaNetX MNXR105243.
- Guanosine + phosphate <=> Guanine + alpha-D-Ribose 1-phosphate in the cytoplasm. Purine-Nucleoside Phosphorylase (Guanosine) (EC 2.4.2.1, 2.4.2.15), encoded by g.1703.peg.2519. Rhea 13236; KEGG R02147; MetaNetX MNXR103345.
- H2O + IMP => Inosine + phosphate in the cytoplasm. 5-Nucleotidase (IMP) (EC 3.1.3.5, 3.1.3.99), encoded by g.1703.peg.614 or g.1703.peg.557 or g.1703.peg.1380. Rhea 27721; KEGG R01126; MetaNetX MNXR102030.
- NAD+ + (-)-Ureidoglycolate => H+ + NADH + Oxalureate in the cytoplasm. ureidoglycolate dehydrogenase (EC 1.1.1.154), encoded by g.1703.peg.3110 or g.1703.peg.3110. MetaNetX MNXR5296.
- NADP+ + (-)-Ureidoglycolate <=> H+ + NADPH + Oxalureate in the cytoplasm. (S)-urdglyc[c]:nad[c]P+ oxidoreductase (EC 1.1.1.154), encoded by g.1703.peg.3110 or g.1703.peg.3110. MetaNetX MNXR6856.

Genes: g.1703.peg.4625, g.1703.peg.4396, g.1703.peg.4500, g.1703.peg.4469, g.1703.peg.2208, g.1703.peg.2107, g.1703.peg.2283, g.1703.peg.3411, g.1703.peg.472, g.1703.peg.32, g.1703.peg.614, g.1703.peg.557, g.1703.peg.1380, g.1703.peg.2519, g.1703.peg.3110, g.1703.peg.1156, g.1703.peg.1004, g.1703.peg.508